L-proline degradation into L-glutamate in Elysia chlorotica

Class: Amino-acid degradation. Proteins placed by automatic annotation (unreviewed entries).

Sub-pathway: L-glutamate from L-proline
Step 2 of 2: L-glutamate gamma-semialdehyde dehydrogenase (EC 1.2.1.88). Genes: EGW08_009143 (A0A433TNK2)
  L-glutamate 5-semialdehyde + NAD(+) + H2O = L-glutamate + NADH + 2 H(+) [RHEA:30235]
